One subsystem of Path2Models BMID000000141432, a genome-scale metabolic model of Cyanidioschyzon merolae strain 10D: 16 reactions and 19 genes.
The model assigns no subsystems; reactions are grouped by the KEGG pathway of their KEGG reaction, so a group may be only a fragment of its pathway. Arrows are two-way because the pipeline did not curate directions.

- succinate(2-) + Ubiquinone ⇌ Ubiquinol + fumarate(2-) in the intracellular. Succinate:ubiquinone oxidoreductase (EC 1.3.5.1), encoded by CYME_CMT582C [CMT582C].
- H(+) + crotonoyl-CoA(4-) + FADH2 ⇌ H(+) + butanoyl-CoA + FAD in the intracellular. Butanoyl-CoA:oxygen 2-oxidoreductase (EC 1.3.3.6, 1.3.8.1, 1.3.8.7, 1.3.99.-, 1.3.99.2, 1.3.99.3), encoded by CYME_CML080C [CML080C] or CYME_CMK115C [CMK115C].
- H(+) + NADH(2-) + crotonoyl-CoA(4-) ⇌ butanoyl-CoA + NAD(+) in the intracellular. Butanoyl-CoA:(acceptor) 2,3-oxidoreductase (EC 1.3.1.44, 1.3.8.1, 1.3.99.2), encoded by CYME_CMK115C [CMK115C] or CYME_CML080C [CML080C].
- 2 H(+) + NADH(2-) + succinate(2-) ⇌ 4-oxobutanoate + H2O + NAD(+) in the intracellular. Succinate-semialdehyde:NAD+ oxidoreductase (EC 1.2.1.16, 1.2.1.24), encoded by CYME_CMR066C [CMR066C].
- H(+) + NADH(2-) + acetoacetyl-CoA(4-) ⇌ (S)-3-hydroxybutanoyl-CoA(4-) + NAD(+) in the intracellular. (S)-3-Hydroxybutanoyl-CoA:NAD+ oxidoreductase (EC 1.1.1.157, 1.1.1.211, 1.1.1.35), encoded by CYME_CMC137C [CMC137C].
- H(+) + acetoacetyl-CoA(4-) + NADPH ⇌ (S)-3-hydroxybutanoyl-CoA(4-) + NADP(+) in the intracellular. (S)-3-Hydroxybutanoyl-CoA:NADP+ oxidoreductase (EC 1.1.1.157, 1.1.1.35), encoded by CYME_CMC137C [CMC137C].
- 2 H(+) + succinate(2-) + NADPH ⇌ 4-oxobutanoate + H2O + NADP(+) in the intracellular. Succinate-semialdehyde:NADP+ oxidoreductase (EC 1.2.1.16, 1.2.1.79), encoded by CYME_CMR066C [CMR066C].
- 4-oxobutanoate + L-glutamate ⇌ 4-aminobutanoate + 2-oxoglutarate in the intracellular. 4-aminobutanoate:2-oxoglutarate aminotransferase (EC 2.6.1.19), encoded by CYME_CMR117C [CMR117C].
- H(+) + L-glutamate ⇌ CO(2) + 4-aminobutanoate in the intracellular. L-glutamate 1-carboxy-lyase (4-aminobutanoate-forming) (EC 4.1.1.15, 4.1.1.19), encoded by CYME_CMF072C [CMF072C].
- 4-oxobutanoate + L-alanine zwitterion ⇌ 4-aminobutanoate + pyruvate in the intracellular. 4-aminobutyrate transaminase (pyruvate dependent) (EC 2.6.1.-, 2.6.1.96), encoded by CYME_CMR117C [CMR117C].
- CoA + pyruvate ⇌ acetyl-CoA(4-) + formate in the intracellular. Acetyl-CoA:formate C-acetyltransferase (EC 1.97.1.4, 2.3.1.54), encoded by CYME_CMI273C [CMI273C] or CYME_CMM299C [CMM299C] or CYME_CMN017C [CMN017C] or CYME_CMN233C [CMN233C] or CYME_CMQ234C [CMQ234C] or CYME_CMS327C [CMS327C] or CYME_CMT256C [CMT256C].
- CoA + acetoacetyl-CoA(4-) ⇌ 2 acetyl-CoA(4-) in the intracellular. Acetyl-CoA:acetyl-CoA C-acetyltransferase (EC 2.3.1.16, 2.3.1.9), encoded by CYME_CMA042C [CMA042C] or CYME_CME087C [CME087C].
- H(+) + CoA + (3S)-3-hydroxy-3-methylglutaryl-CoA(5-) ⇌ acetoacetyl-CoA(4-) + H2O + acetyl-CoA(4-) in the intracellular. acetyl-CoA:acetoacetyl-CoA C-acetyltransferase (thioester-hydrolysing, carboxymethyl-forming) (EC 2.3.3.10, 4.1.3.5), encoded by CYME_CMM189C [CMM189C].
- diphosphate(3-) + acetoacetyl-CoA(4-) + AMP ⇌ CoA + acetoacetate + ATP in the intracellular. Acetoacetate:CoA ligase (AMP-forming) (EC 6.2.1.16), encoded by CYME_CMT445C [CMT445C].
- acetoacetate + acetyl-CoA(4-) ⇌ (3S)-3-hydroxy-3-methylglutaryl-CoA(5-) in the intracellular. (S)-3-hydroxy-3-methylglutaryl-CoA acetoacetate-lyase (acetyl-CoA-forming) (EC 4.1.3.4), encoded by CYME_CMA068C [CMA068C].
- H(+) + CO(2) + reduced ferredoxin + acetyl-CoA(4-) ⇌ CoA + oxidized ferredoxin + pyruvate in the intracellular. pyruvate:ferredoxin 2-oxidoreductase (CoA-acetylating) (EC 1.2.7.-, 1.2.7.1), encoded by CYME_CMI273C [CMI273C] or CYME_CMM299C [CMM299C] or CYME_CMN017C [CMN017C] or CYME_CMN233C [CMN233C] or CYME_CMQ234C [CMQ234C] or CYME_CMS327C [CMS327C] or CYME_CMT256C [CMT256C].

Genes: CYME_CMT582C, CYME_CML080C, CYME_CMK115C, CYME_CMA042C, CYME_CME087C, CYME_CMM189C, CYME_CMA068C, CYME_CMR066C, CYME_CMR117C, CYME_CMF072C, CYME_CMT445C, CYME_CMC137C, CYME_CMI273C, CYME_CMM299C, CYME_CMN017C, CYME_CMN233C, CYME_CMQ234C, CYME_CMS327C, CYME_CMT256C

Subsystem: Butanoate metabolism